Pathway: Peroxisome - Candidatus Micrarchaeum sp. A_DKE
KEGG pathway miy04146
Organism: Candidatus Micrarchaeum sp. A_DKE (Prokaryotes > Archaea > Microcaldota > Micrarchaeum)
Derived from the reference map by orthology, which does not show that the pathway is active here.
Only part of this genome's gene assignments is listed here.
Class: Cellular Processes > Transport and catabolism

[Genes]
- icd_2 (Micr_00902): Isocitrate dehydrogenase [NADP] [K00031; EC 1.1.1.42]
- sod (Micr_00991): Superoxide dismutase [Fe] [K04564; EC 1.15.1.1]
